L-lysine degradation via saccharopine pathway in Periophthalmus magnuspinnatus

Class: Amino-acid degradation. Proteins placed by automatic annotation (unreviewed entries).

Other members. Genes: ENSPMGG00000006698.1 (A0A3B3ZUY8), ENSPMGG00000017190.1 (A0A3B4AVK7), ENSPMGG00000018998.1 (A0A3B4B1Q2)
